N(7)-methylguanine-tRNA biosynthesis in Apophysomyces ossiformis

Class: tRNA modification. Proteins placed by automatic annotation (unreviewed entries).

Member: tRNA (guanine(46)-N(7))-methyltransferase (EC 2.1.1.33). Genes: TRM8 (EC973_005414, A0A8H7BDX7)
  guanosine(46) in tRNA + S-adenosyl-L-methionine = N(7)-methylguanosine(46) in tRNA + S-adenosyl-L-homocysteine [RHEA:42708]
Other members. Genes: WDR4 (EC973_005157, A0A8H7BG74)
